lipid IVA biosynthesis

Organism: Ricinus communis
Source: CastorbeanCyc enzyme list, placed on PMN pathways by enzyme name (computationally predicted pathway/genome database)

Reactions in order:
1. UDP-N-acetyl-α-D-glucosamine + a (3R)-3-hydroxytetradecanoyl-[acp] => UDP-3-O-[(3R)-3-hydroxymyristoyl]-N-acetyl-α-D-glucosamine + a soluble [acyl-carrier protein] (EC 2.3.1.129; UDPNACETYLGLUCOSAMACYLTRANS-RXN)
   enzyme: UDP-N-acetylglucosamine acyltransferase, encoded by 29912.T000114
2. UDP-3-O-[(3R)-3-hydroxymyristoyl]-N-acetyl-α-D-glucosamine + H2O => UDP-3-O-[(3R)-3-hydroxymyristoyl]-α-D-glucosamine + acetate (EC 3.5.1.108; UDPACYLGLCNACDEACETYL-RXN)
   enzyme: UDP-3-O-acyl-N-acetylglucosamine deacetylase, encoded by 29673.T000049
3. a (3R)-3-hydroxytetradecanoyl-[acp] + UDP-3-O-[(3R)-3-hydroxymyristoyl]-α-D-glucosamine => UDP-2-N,3-O-bis[(3R)-3-hydroxytetradecanoyl]-α-D-glucosamine + a soluble [acyl-carrier protein] + H+ (EC 2.3.1.191; UDPHYDROXYMYRGLUCOSAMNACETYLTRANS-RXN)
   enzyme: UDP-3-O-(3-hydroxymyristoyl)glucosamine N-acyltransferase, encoded by 55600.T000002, 29842.T000157
4. H2O + UDP-2-N,3-O-bis[(3R)-3-hydroxytetradecanoyl]-α-D-glucosamine => 2 H+ + lipid X (E. coli) + UMP (EC 3.6.1.54; LIPIDXSYNTHESIS-RXN)
   enzyme: UDP-2,3-diacylglucosamine diphosphatase, encoded by 56517.T000002
5. lipid X (E. coli) + UDP-2-N,3-O-bis[(3R)-3-hydroxytetradecanoyl]-α-D-glucosamine => lipid A disaccharide (E. coli) + UDP + H+ (EC 2.4.1.182; LIPIDADISACCHARIDESYNTH-RXN)
   enzyme: lipid A disaccharide synthase, encoded by 56517.T000001, 29620.T000018, 34198.T000001
6. lipid A disaccharide (E. coli) + ATP => lipid IVA (E. coli) + ADP + H+ (EC 2.7.1.130; TETRAACYLDISACC4KIN-RXN)
   no enzyme is linked to this step in the database

Genes (8): 29912.T000114, 29673.T000049, 55600.T000002, 29842.T000157, 56517.T000002, 56517.T000001, 29620.T000018, 34198.T000001

Identifier: NAGLIPASYN-PWY
Synonyms: lipid-A-precursor biosynthesis (E. coli)
Pathway class: Lipid IVA Biosynthesis
Linked pathways: UDP-N-acetyl-α-D-glucosamine -> UDP-N-acetyl-D-glucosamine biosynthesis I; lipid IVA (E. coli) -> Kdo transfer to lipid IVA I; a (3R)-3-hydroxytetradecanoyl-[acp] -> palmitate biosynthesis II (bacteria and plants)
Evidence in the reference record: experimental

Summary (from the reference record of this pathway):
Lipid A is a major cell envelop component of Gram-negative bacteria. There is no evidence of existence of lipid A in plants. However many gene homologous of the pathway have been identified from the Arabidopsis genome. It suggests that plants may use a similar pathway in synthesizing structural-similar compounds.
